One subsystem of AGORA2 Escherichia coli ERR2221128, a genome-scale metabolic model of Escherichia coli ERR2221128, version 2.01: 35 reactions and 22 genes.

1. Ethanolamine ammonia-lyase, EC 4.3.1.7
   Ethanolamine => Acetaldehyde + Ammonium  (cytosol)
   Genes: ERR2221128.contigs.RAST.CDS.2951 or ERR2221128.contigs.RAST.CDS.2950

2. glucosamine-1-phosphate N-acetyltransferase, EC 2.3.1.157
   Acetyl-CoA + D-Glucosamine 1-phosphate => N-Acetyl-D-glucosamine 1-phosphate + Coenzyme A + proton  (cytosol)
   Genes: ERR2221128.contigs.RAST.CDS.1429 and ERR2221128.contigs.RAST.CDS.1429

3. glutamine synthetase (uaaAgld), EC 6.3.1.2
   ATP + Ammonium + Undecaprenyl-diphospho-N-acetylmuramoyl-(N-acetylglucosamine)-L-alanyl-D-glutamyl-L-lysyl-D-alanyl-D-alanine => ADP + proton + hydrogenphosphate + Undecaprenyl-diphospho-N-acetylmuramoyl-(N-acetylglucosamine)-L-alanyl-D-glutaminyl-L-lysyl-D-alanyl-D-alanine  (cytosol)
   Genes: ERR2221128.contigs.RAST.CDS.1031

4. 3-hydroxybutyryl-CoA dehydrogenase, EC 1.1.1.157
   3-hydroxyadipyl-CoA + Nicotinamide adenine dinucleotide => 2 proton + Nicotinamide adenine dinucleotide - reduced + 3-Oxoadipyl-CoA  (cytosol)

5. Hexadecanoyl(palmitoyl)-glycerol-3-phosphate O-acyltransferase
   Glycerol 3-phosphate + fa6coa,Iso-C16:0 CoA Isohexadecanoyl-CoA <=> 1-hexadecanoyl-sn-glycerol 3-phosphate + Coenzyme A  (cytosol)
   Genes: ERR2221128.contigs.RAST.CDS.535 or (ERR2221128.contigs.RAST.CDS.1252 and ERR2221128.contigs.RAST.CDS.2115)

6. phosphoglucosamine mutase, EC 5.4.2.10
   D-Glucosamine 1-phosphate <=> D-Glucosamine 6-phosphate  (cytosol)
   Genes: ERR2221128.contigs.RAST.CDS.828

7. Stearoyl-glycerol-3-phosphate O-acyltransferase
   Glycerol 3-phosphate + Stearoyl-CoA (n-C18:0CoA) => 1-octadecanoyl-sn-glycerol 3-phosphate + Coenzyme A  (cytosol)
   Genes: ERR2221128.contigs.RAST.CDS.535 or (ERR2221128.contigs.RAST.CDS.2115 and ERR2221128.contigs.RAST.CDS.1252)

8. Tetradecanoyl-CoA(myristoyl)-glycerol-3-phosphate O-acyltransferase
   Glycerol 3-phosphate + Tetradecanoyl-CoA (n-C14:0CoA) <=> 1-tetradecanoyl-sn-glycerol 3-phosphate + Coenzyme A  (cytosol)
   Genes: ERR2221128.contigs.RAST.CDS.535 or (ERR2221128.contigs.RAST.CDS.2115 and ERR2221128.contigs.RAST.CDS.1252)

9. dTDP-4-amino-4,6-dideoxy-D-glucose transaminase, EC 2.6.1.59
   dTDP-4-dehydro-6-deoxy-alpha-D-glucose(2-) + L-glutamate => 2-Oxoglutarate + dTDP-4-amino-4,6-dideoxy-D-galactose  (cytosol)
   Genes: ERR2221128.contigs.RAST.CDS.1104

10. dTDP-4-amino-4,6-dideoxy-D-glucose acetyltransferase, EC 2.3.1.210
   Acetyl-CoA + dTDP-4-amino-4,6-dideoxy-D-galactose => Coenzyme A + dTDP-4-acetamido-4,6-dideoxy-D-galactose + proton  (cytosol)
   Genes: ERR2221128.contigs.RAST.CDS.1103

11. DTDP-4-Dehydrorhamnose 3, 5-Epimerase, EC 5.1.3.13
   dTDP-4-dehydro-6-deoxy-alpha-D-glucose(2-) => dTDP-4-dehydro-6-deoxy-L-mannose(2-)  (cytosol)
   Genes: ERR2221128.contigs.RAST.CDS.2563

12. myristoyl-lipoteichoic acid synthesis (n=24), linked, N-acetylglucosamine substituted, EC 2.7.8.-
   Myristoyllipoteichoic acid (n=24), linked, unsubstituted + 24 UDP-N-acetyl-alpha-D-glucosamine(2-) <=> 24 proton + Myristoyllipoteichoic acid (n=24), linked, N-acetyl-D-glucosamine + 24 UDP  (cytosol)
   Genes: ERR2221128.contigs.RAST.CDS.1097

13. palmitoyl-lipoteichoic acid synthesis (n=24), linked, N-acetylglucosamine substituted, EC 2.7.8.-
   Palmitoyllipoteichoic acid (n=24), linked, unsubstituted + 24 UDP-N-acetyl-alpha-D-glucosamine(2-) <=> 24 proton + Palmitoyllipoteichoic acid (n=24), linked, N-acetyl-D-glucosamine + 24 UDP  (cytosol)
   Genes: ERR2221128.contigs.RAST.CDS.1097

14. stearoyl-lipoteichoic acid synthesis (n=24), linked, N-acetylglucosamine substituted, EC 2.7.8.-
   Stearoyllipoteichoic acid (n=24), linked, unsubstituted + 24 UDP-N-acetyl-alpha-D-glucosamine(2-) <=> 24 proton + Stearoyllipoteichoic acid (n=24), linked, N-acetyl-D-glucosamine + 24 UDP  (cytosol)
   Genes: ERR2221128.contigs.RAST.CDS.1097

15. anteisopentadecanoyl-lipoteichoic acid synthesis (n=24), linked, N-acetylglucosamine substituted, EC 2.7.8.-
   Anteisopentadecanoyllipoteichoic acid (n=24), linked, unsubstituted + 24 UDP-N-acetyl-alpha-D-glucosamine(2-) <=> Anteisopentadecanoyllipoteichoic acid (n=24), linked, N-acetyl-D-glucosamine + 24 proton + 24 UDP  (cytosol)
   Genes: ERR2221128.contigs.RAST.CDS.1097

16. anteisoheptadecanoyl-lipoteichoic acid synthesis (n=24), linked, N-acetylglucosamine substituted, EC 2.7.8.-
   Anteisoheptadecanoyllipoteichoic acid (n=24), linked, unsubstituted + 24 UDP-N-acetyl-alpha-D-glucosamine(2-) <=> Anteisoheptadecanoyllipoteichoic acid (n=24), linked, N-acetyl-D-glucosamine + 24 proton + 24 UDP  (cytosol)
   Genes: ERR2221128.contigs.RAST.CDS.1097

17. isotetradecanoyl-lipoteichoic acid synthesis (n=24), linked, N-acetylglucosamine substituted, EC 2.7.8.-
   Isotetradecanoyllipoteichoic acid (n=24), linked, unsubstituted + 24 UDP-N-acetyl-alpha-D-glucosamine(2-) <=> 24 proton + Isotetradecanoyllipoteichoic acid (n=24), linked, N-acetyl-D-glucosamine + 24 UDP  (cytosol)
   Genes: ERR2221128.contigs.RAST.CDS.1097

18. isopentadecanoyl-lipoteichoic acid synthesis (n=24), linked, N-acetylglucosamine substituted, EC 2.7.8.-
   Isopentadecanoyllipoteichoic acid (n=24), linked, unsubstituted + 24 UDP-N-acetyl-alpha-D-glucosamine(2-) <=> 24 proton + Isopentadecanoyllipoteichoic acid (n=24), linked, N-acetyl-D-glucosamine + 24 UDP  (cytosol)
   Genes: ERR2221128.contigs.RAST.CDS.1097

19. isohexadecanoyl-lipoteichoic acid synthesis (n=24), linked, N-acetylglucosamine substituted, EC 2.7.8.-
   Isohexadecanoyllipoteichoic acid (n=24), linked, unsubstituted + 24 UDP-N-acetyl-alpha-D-glucosamine(2-) <=> 24 proton + Isohexadecanoyllipoteichoic acid (n=24), linked, N-acetyl-D-glucosamine + 24 UDP  (cytosol)
   Genes: ERR2221128.contigs.RAST.CDS.1097

20. isoheptadecanoyl-lipoteichoic acid synthesis (n=24), linked, N-acetylglucosamine substituted, EC 2.7.8.-
   Isoheptadecanoyllipoteichoic acid (n=24), linked, unsubstituted + 24 UDP-N-acetyl-alpha-D-glucosamine(2-) <=> 24 proton + Isoheptadecanoyllipoteichoic acid (n=24), linked, N-acetyl-D-glucosamine + 24 UDP  (cytosol)
   Genes: ERR2221128.contigs.RAST.CDS.1097

21. UDP-N-acetylenolpyruvoylglucosamine reductase, EC 1.1.1.158
   proton + Nicotinamide adenine dinucleotide phosphate - reduced + UDP-N-acetyl-3-O-(1-carboxyvinyl)-D-glucosamine => Nicotinamide adenine dinucleotide phosphate + UDP-N-acetylmuramate  (cytosol)
   Genes: ERR2221128.contigs.RAST.CDS.10

22. UDP-N-acetylmuramoyl-L-alanine synthetase, EC 6.3.2.8
   L-alanine + ATP + UDP-N-acetylmuramate => ADP + proton + hydrogenphosphate + UDP-N-acetylmuramoyl-L-alanine  (cytosol)
   Genes: ERR2221128.contigs.RAST.CDS.4876

23. UDP-N-acetylmuramoyl-L-alanyl-D-glutamate synthetase, EC 6.3.2.9
   ATP + D-Glutamate + UDP-N-acetylmuramoyl-L-alanine => ADP + proton + hydrogenphosphate + UDP-N-acetylmuramoyl-L-alanyl-D-glutamate  (cytosol)
   Genes: ERR2221128.contigs.RAST.CDS.4873

24. UDP-N-acetylmuramoyl-L-alanyl-D-glutamyl-meso-2,6-diaminopimelate synthetase, EC 6.3.2.13
   meso-2,6-Diaminoheptanedioate + ATP + UDP-N-acetylmuramoyl-L-alanyl-D-glutamate => ADP + proton + hydrogenphosphate + UDP-N-acetylmuramoyl-L-alanyl-D-gamma-glutamyl-meso-2,6-diaminopimelate  (cytosol)
   Genes: ERR2221128.contigs.RAST.CDS.4870

25. UDP-N-acetylmuramoyl-L-alanyl-D-glutamyl-meso-2,6-diaminopimeloyl-D-alanyl-D-alanine synthetase, EC 6.3.2.15
   D-Alanyl-D-alanine + ATP + UDP-N-acetylmuramoyl-L-alanyl-D-gamma-glutamyl-meso-2,6-diaminopimelate => ADP + proton + hydrogenphosphate + UDP-N-acetylmuramoyl-L-alanyl-D-glutamyl-meso-2,6-diaminopimeloyl-D-alanyl-D-alanine  (cytosol)

26. phospho-N-acetylmuramoyl-pentapeptide-transferase (meso-2,6-diaminopimelate), EC 2.7.8.13
   Undecaprenyl phosphate + UDP-N-acetylmuramoyl-L-alanyl-D-glutamyl-meso-2,6-diaminopimeloyl-D-alanyl-D-alanine => Undecaprenyl-diphospho-N-acetylmuramoyl-L-alanyl-D-glutamyl-meso-2,6-diaminopimeloyl-D-alanyl-D-alanine + UMP  (cytosol)
   Genes: ERR2221128.contigs.RAST.CDS.4872

27. UDP-N-acetylglucosamine-N-acetylmuramyl-(pentapeptide)pyrophosphoryl-undecaprenol N-acetylglucosamine transferase, EC 2.4.1.227
   UDP-N-acetyl-alpha-D-glucosamine(2-) + Undecaprenyl-diphospho-N-acetylmuramoyl-L-alanyl-D-glutamyl-meso-2,6-diaminopimeloyl-D-alanyl-D-alanine => proton + Undecaprenyl-diphospho-N-acetylmuramoyl-(N-acetylglucosamine)-L-ala-D-glu-meso-2,6-diaminopimeloyl-D-ala-D-ala + UDP  (cytosol)
   Genes: ERR2221128.contigs.RAST.CDS.4875

28. glutamine synthetase (uaagmda), EC 6.3.1.2
   ATP + Ammonium + Undecaprenyl-diphospho-N-acetylmuramoyl-(N-acetylglucosamine)-L-ala-D-glu-meso-2,6-diaminopimeloyl-D-ala-D-ala => ADP + proton + hydrogenphosphate + Undecaprenyl-diphospho-N-acetylmuramoyl-(N-acetylglucosamine)-L-alanyl-D-glutaminyl-meso-2,6-diaminopimeloyl-D-alanyl-D-alanine  (cytosol)
   Genes: ERR2221128.contigs.RAST.CDS.1031

29. Peptidoglycan subunit synthesis
   Peptidoglycan polymer (n-1 subunits) + proton + Undecaprenyl-diphospho-N-acetylmuramoyl-(N-acetylglucosamine)-L-ala-D-glu-meso-2,6-diaminopimeloyl-D-ala-D-ala => Peptidoglycan polymer (n subunits) + Carbon dioxide + Undecaprenyl diphosphate  (cytosol)
   Genes: ERR2221128.contigs.RAST.CDS.1991 or ERR2221128.contigs.RAST.CDS.4937

30. undecaprenyl-diphosphatase, EC 3.6.1.27
   Water + Undecaprenyl diphosphate => proton + hydrogenphosphate + Undecaprenyl phosphate  (cytosol)
   Genes: ERR2221128.contigs.RAST.CDS.1254

31. UDP-N-acetylglucosamine:undecaprenylphosphate N-acetylglucosamine -1-phosphate transferase, EC 2.7.8.33
   UDP-N-acetyl-alpha-D-glucosamine(2-) + Undecaprenyl phosphate => UMP + Undecaprenyl diphospho N-acetyl-glucosamine  (cytosol)
   Genes: ERR2221128.contigs.RAST.CDS.1097

32. phospho-N-acetylmuramoyl-pentapeptide-transferase (gamma-glutamate), EC 2.7.8.13
   UDP-N-acetylmuramoyl-L-alanyl-gamma-D-glutamyl-L-lysyl-D-alanyl-D-alanine + Undecaprenyl phosphate => Undecaprenyl-diphospho-N-acetylmuramoyl-L-alanyl-gamma-D-glutamyl-L-lysyl-D-alanyl-D-alanine + UMP  (cytosol)
   Genes: ERR2221128.contigs.RAST.CDS.4872

33. UDP-N-acetylglucosamine-N-acetylmuramyl-(pentapeptide)pyrophosphoryl-undecaprenol N-acetylglucosamine transferase, EC 2.4.1.227
   Undecaprenyl-diphospho-N-acetylmuramoyl-L-alanyl-gamma-D-glutamyl-L-lysyl-D-alanyl-D-alanine + UDP-N-acetyl-alpha-D-glucosamine(2-) => proton + Undecaprenyl-diphospho-N-acetylmuramoyl-(N-acetylglucosamine)-L-alanyl-gamma-D-glutamyl-L-lysyl-D-alanyl-D-alanine + UDP  (cytosol)
   Genes: ERR2221128.contigs.RAST.CDS.4875

34. glutamine synthetase (uaaGgla), EC 6.3.1.2
   ATP + Ammonium + Undecaprenyl-diphospho-N-acetylmuramoyl-(N-acetylglucosamine)-L-alanyl-gamma-D-glutamyl-L-lysyl-D-alanyl-D-alanine => ADP + proton + hydrogenphosphate + Undecaprenyl-diphospho-N-acetylmuramoyl-(N-acetylglucosamine)-L-alanyl-D-isoglutaminyl-L-lysyl-D-alanyl-D-alanine  (cytosol)
   Genes: ERR2221128.contigs.RAST.CDS.1031

35. Undecaprenyl diphosphate synthase, EC 2.5.1.31
   Farnesyl diphosphate + 8 Isopentenyl diphosphate => 8 Diphosphate + Undecaprenyl diphosphate  (cytosol)
   Genes: ERR2221128.contigs.RAST.CDS.4961

Subsystem: Cell wall biosynthesis